Organism: Cyphomyrmex costatus. Proteins placed by automatic annotation (unreviewed entries).

Other members. Genes: ALC62_10029 (A0A151IEF7), ALC62_01619 (A0A195D3E3)

Pathway: glycogen metabolism (glycan biosynthesis) in Cyphomyrmex costatus.
